Tetrahydrofolate interconversion in Lacticaseibacillus nasuensis JCM 17158

Class: One-carbon metabolism. Proteins placed by automatic annotation (unreviewed entries).

Member: glycine hydroxymethyltransferase (EC 2.1.2.1). Genes: glyA (FD02_GL001991, A0A0R1JRA5)
  (6R)-5,10-methylene-5,6,7,8-tetrahydrofolate + glycine + H2O = (6S)-5,6,7,8-tetrahydrofolate + L-serine [RHEA:15481]
Member: formate--tetrahydrofolate ligase (EC 6.3.4.3). Genes: fhs (FD02_GL001206, A0A0R1JXW7)
  (6S)-5,6,7,8-tetrahydrofolate + formate + ATP = (6R)-10-formyltetrahydrofolate + ADP + phosphate [RHEA:20221]
Member: methylenetetrahydrofolate dehydrogenase (NADP(+)) (EC 1.5.1.5); methenyltetrahydrofolate cyclohydrolase (EC 3.5.4.9). Genes: folD (FD02_GL000893, A0A0R1K0C9)
  (6R)-5,10-methylene-5,6,7,8-tetrahydrofolate + NADP(+) = (6R)-5,10-methenyltetrahydrofolate + NADPH [RHEA:22812]
  (6R)-5,10-methenyltetrahydrofolate + H2O = (6R)-10-formyltetrahydrofolate + H(+) [RHEA:23700]
